L-glutamate biosynthesis via GLT pathway in Lachancea meyersii CBS 8951

Class: Amino-acid biosynthesis. Proteins placed by automatic annotation (unreviewed entries).

Sub-pathway: L-glutamate from 2-oxoglutarate and L-glutamine (NAD(+) route)
Step 1 of 1: glutamate synthase (NADH) (EC 1.4.1.14). Genes: LAME_0C04302G (A0A1G4J0T4)
  2 L-glutamate + NAD(+) = L-glutamine + 2-oxoglutarate + NADH + H(+) [RHEA:13753]
